Organism: Thermotoga petrophila RKU-10. Proteins placed by automatic annotation (unreviewed entries).

Sub-pathway: FMN from riboflavin (ATP route)
Step 1 of 1: riboflavin kinase (EC 2.7.1.26); FAD synthase (EC 2.7.7.2). Genes: Tnap_0070 (D2C5E2)
  riboflavin + ATP = FMN + ADP + H(+) [RHEA:14357]
  FMN + ATP + H(+) = FAD + diphosphate [RHEA:17237]

Pathway: FMN biosynthesis (cofactor biosynthesis) in Thermotoga petrophila RKU-10.
